Glycolysis/gluconeogenesis in Atopobium minutum 10063974
Subsystem of AGORA2 Atopobium minutum 10063974, a genome-scale metabolic model of Atopobium minutum 10063974, version 2.01. It holds 25 reactions and 29 genes.

reaction | equation | compartment | EC | gene rule | PMID
6-phospho-beta-glucosidase | H2O + Salicin 6-phosphate => 2-(Hydroxymethyl)phenol + D-Glucose 6-phosphate | cytosol | 3.2.1.86 | g.32451.CDS.1075 or g.32451.CDS.308 | -
alpha-D-Glucose 6-phosphate ketol-isomerase | D-Glucose 6-phosphate <=> beta-D-glucose 6-phosphate | cytosol | 5.3.1.9 | g.32451.CDS.776 | -
beta-D-Glucose 6-phosphate ketol-isomerase | beta-D-glucose 6-phosphate <=> D-Fructose 6-phosphate | cytosol | 5.3.1.9 | g.32451.CDS.776 | -
Phosphofructokinase | ATP + D-Fructose 6-phosphate => ADP + D-Fructose 1,6-bisphosphate + H+ | cytosol | 2.7.1.11 | - | -
Fructose-Bisphosphate Aldolase | D-Fructose 1,6-bisphosphate <=> Dihydroxyacetone phosphate + Glyceraldehyde 3-phosphate | cytosol | 4.1.2.13 | 997872.3.1288_5.peg or 997872.3.1457_5.peg or 997872.3.64_5.peg | -
Triose-Phosphate Isomerase | Dihydroxyacetone phosphate <=> Glyceraldehyde 3-phosphate | cytosol | 5.3.1.1 | 997872.3.1143_45.peg or 997872.3.70_45.peg | -
Glyceraldehyde-3-Phosphate Dehydrogenase | Glyceraldehyde 3-phosphate + NAD+ + phosphate <=> 3-Phospho-D-glyceroyl phosphate + H+ + NADH | cytosol | 1.2.1.12, 1.2.1.59 | 997872.3.1145_11.peg | -
Phosphoglycerate Kinase | 3-Phospho-D-glycerate + ATP <=> 3-Phospho-D-glyceroyl phosphate + ADP | cytosol | 2.7.2.3 | 997872.3.1144_30.peg | -
Fructose-Bisphosphatase | D-Fructose 1,6-bisphosphate + H2O => D-Fructose 6-phosphate + phosphate | cytosol | 3.1.3.11 | 997872.3.752_10.peg or 997872.3.777_9.peg | -
Glucose-6-Phosphate Isomerase | D-Glucose 6-phosphate <=> D-Fructose 6-phosphate | cytosol | 5.3.1.9 | 997872.3.107_27.peg | -
Phosphoglucomutase | D-Glucose 1-phosphate <=> D-Glucose 6-phosphate | cytosol | 5.4.2.2, 5.4.2.5, 5.4.2.8 | - | -
Salicin 6 phosphate glucohydrolase | H2O + Salicin 6-phosphate => 2-(Hydroxymethyl)phenol + beta-D-glucose 6-phosphate | cytosol | 3.2.1.86 | (g.32451.CDS.1075 or g.32451.CDS.308) or (g.32451.CDS.1075 or g.32451.CDS.308) | -
Arbutin 6-phosphate glucohydrolase | Arbutin 6-phosphate + H2O => D-Glucose 6-phosphate + Hydroquinone | cytosol | 3.2.1.86 | g.32451.CDS.1075 or g.32451.CDS.308 | -
Arbutin 6-phosphate glucohydrolase | Arbutin 6-phosphate + H2O => beta-D-glucose 6-phosphate + Hydroquinone | cytosol | 3.2.1.86 | (g.32451.CDS.308 or g.32451.CDS.1075) or (g.32451.CDS.1075 or g.32451.CDS.308) | -
alcohol dehydrogenase (ethanol) | Ethanol + NAD+ <=> Acetaldehyde + H+ + NADH | cytosol | 1.1.1.1, 1.1.1.71 | (g.32451.CDS.1263 or g.32451.CDS.421 or g.32451.CDS.988 or g.32451.CDS.529) or (g.32451.CDS.988 or g.32451.CDS.421 or g.32451.CDS.1263 or g.32451.CDS.529) | -
6-phospho-beta-glucosidase | 6-Phospho-beta-D-glucosyl-(1,4)-D-glucose + H2O => D-Glucose 6-phosphate + D-glucose | cytosol | 3.2.1.86 | (g.32451.CDS.1075 or g.32451.CDS.308) or (g.32451.CDS.1075 or g.32451.CDS.308) | -
Hexokinase (D-Glucose:ATP) | ATP + D-glucose => ADP + D-Glucose 6-phosphate + H+ | cytosol | 2.7.1.1, 2.7.1.2 | - | -
Enolase | D-Glycerate 2-phosphate <=> H2O + Phosphoenolpyruvate | cytosol | 4.2.1.11 | 997872.3.560_3.peg | -
Pyruvate Kinase | ADP + H+ + Phosphoenolpyruvate => ATP + Pyruvate | cytosol | 2.7.1.40 | 997872.3.1335_36.peg | -
L-Lactate Dehydrogenase | L-lactate + NAD+ <=> H+ + NADH + Pyruvate | cytosol | 1.1.1.27 | - | -
Pyruvate,phosphate dikinase. | ATP + phosphate + Pyruvate => AMP + H+ + Phosphoenolpyruvate + Diphosphate | cytosol | 2.7.9.1 | g.32451.CDS.617 | -
fructose-1-phosphate kinase | ATP + D-Fructose 1-phosphate => ADP + D-Fructose 1,6-bisphosphate + H+ | cytosol | 2.7.1.56 | 997872.3.peg.1130 or 997872.3.peg.346 or 997872.3.peg.639 | -
glucose-1-phosphate adenylyltransferase | ATP + D-Glucose 1-phosphate + H+ => ADP alpha-D-glucoside(2-) + Diphosphate | cytosol | 2.7.7.27 | g.32451.CDS.667 and g.32451.CDS.21 | -
Phosphofructokinase | ATP + D-Tagatose 6-phosphate => ADP + H+ + D-Tagatose 1,6-biphosphate | cytosol | 2.7.1.11 | (g.32451.CDS.647 or g.32451.CDS.515 or g.32451.CDS.1193) and unknown gene | -
Phosphoglycerate Mutase | D-Glycerate 2-phosphate <=> 3-Phospho-D-glycerate | cytosol | 5.4.2.1, 5.4.2.11, 5.4.2.12 | 997872.3.1121_33.peg | -

Genes: g.32451.CDS.1075, g.32451.CDS.308, g.32451.CDS.1263, g.32451.CDS.421, g.32451.CDS.988, g.32451.CDS.529, 997872.3.560_3.peg, 997872.3.1288_5.peg, 997872.3.1457_5.peg, 997872.3.64_5.peg, 997872.3.752_10.peg, 997872.3.777_9.peg, 997872.3.peg.1130, 997872.3.peg.346, 997872.3.peg.639, g.32451.CDS.776, 997872.3.1145_11.peg, g.32451.CDS.667, g.32451.CDS.21, g.32451.CDS.647, g.32451.CDS.515, g.32451.CDS.1193, 997872.3.107_27.peg, 997872.3.1144_30.peg, 997872.3.1121_33.peg, g.32451.CDS.617, 997872.3.1335_36.peg, 997872.3.1143_45.peg, 997872.3.70_45.peg